MapMan bin: Solute transport > carrier-mediated transport > DMT superfamily > NST-TPT group > phosphometabolite transporter (KVAG)
Species: Pisum sativum
Database: MapMan bin assignment (PLAZA 5.0)
Identifier: 24.2.1.1.2
Parent bin: Solute transport > carrier-mediated transport > DMT superfamily > NST-TPT group

Genes assigned to this bin (2):
- Psat5g132080
- Psat6g040960
